UMP biosynthesis via de novo pathway in Pseudovibrio denitrificans

Class: Pyrimidine metabolism. Proteins placed by automatic annotation (unreviewed entries).

Sub-pathway: (S)-dihydroorotate from bicarbonate
Step 1 of 3: carbamoyl-phosphate synthase (glutamine-hydrolyzing) (EC 6.3.5.5); glutaminase (EC 3.5.1.2). Genes: carA (SAMN05444141_102243, A0A1I6ZCF6)
  hydrogencarbonate + L-glutamine + 2 ATP + H2O = carbamoyl phosphate + L-glutamate + 2 ADP + phosphate + 2 H(+) [RHEA:18633]
  L-glutamine + H2O = L-glutamate + NH4(+) [RHEA:15889]
Step 1 of 3: carbamoyl-phosphate synthase (glutamine-hydrolyzing) (EC 6.3.5.5); carbamoyl-phosphate synthase (ammonia) (EC 6.3.4.16). Genes: carB (SAMN05444141_102239, A0A1I6ZC81)
  hydrogencarbonate + L-glutamine + 2 ATP + H2O = carbamoyl phosphate + L-glutamate + 2 ADP + phosphate + 2 H(+) [RHEA:18633]
  hydrogencarbonate + NH4(+) + 2 ATP = carbamoyl phosphate + 2 ADP + phosphate + 2 H(+) [RHEA:18029]
Step 2 of 3: aspartate carbamoyltransferase (EC 2.1.3.2). Genes: pyrB (SAMN05444141_102799, A0A1I7A1N1)
  carbamoyl phosphate + L-aspartate = N-carbamoyl-L-aspartate + phosphate + H(+) [RHEA:20013]
Step 3 of 3: dihydroorotase (EC 3.5.2.3). Genes: pyrC (SAMN05444141_103847, A0A1I7BBV7)
  (S)-dihydroorotate + H2O = N-carbamoyl-L-aspartate + H(+) [RHEA:24296]

Sub-pathway: orotate from (S)-dihydroorotate (quinone route)
Step 1 of 1: dihydroorotate dehydrogenase (quinone) (EC 1.3.5.2). Genes: SAMN05444141_105356 (A0A1I7C9U2)
  (S)-dihydroorotate + a quinone = orotate + a quinol [RHEA:30187]

Sub-pathway: UMP from orotate
Step 1 of 2: orotate phosphoribosyltransferase (EC 2.4.2.10). Genes: pyrE (SAMN05444141_103846, A0A1I7BBT3), pyrE (SAMN05444141_104131, A0A1I7BNA8)
  orotidine 5'-phosphate + diphosphate = orotate + 5-phospho-alpha-D-ribose 1-diphosphate [RHEA:10380]
Step 2 of 2: orotidine-5'-phosphate decarboxylase (EC 4.1.1.23). Genes: pyrF (SAMN05444141_103538, A0A1I7B176)
  orotidine 5'-phosphate + H(+) = UMP + CO2 [RHEA:11596]
